EMBL GEMs Cellulophaga fucicola DSM 24786: TCA cycle
Organism: Cellulophaga fucicola DSM 24786
3 reactions and 5 genes.
The model file names no subsystems; reactions are grouped by the subsystem or pathway that their identifiers have in BiGG, VMH, KEGG or MetaCyc, so a group may be only a fragment of its pathway.

- ATP + Bicarbonate + Pyruvate -> ADP + H+ + Oxaloacetate + Phosphate in the cytosol. Pyruvate carboxylase (EC 6.4.1.1), encoded by WP_072302803.1 or WP_072304962.1.
- NAD+ + Dihydrolipoamide -> H+ + NADH + Lipoamide in the cytosol. Pyruvate dehydrogenase (dihydrolipoamide dehydrogenase) reversible (EC 1.8.1.4), encoded by WP_072301733.1 or WP_072302317.1.
- 2-Oxoglutarate + H+ + Lipoamide <-> CO2 + S Succinyldihydrolipoamide in the cytosol. Oxoglutarate dehydrogenase (lipoamide) (EC 1.2.4.2), encoded by WP_072303514.1.